N-Glycan biosynthesis - Falco rusticolus (gyrfalcon)
KEGG pathway frs00510
Organism: Falco rusticolus (gyrfalcon) (Eukaryotes > Animals > Birds > Falconiformes)
Genes are placed on KEGG's reference pathway by orthology. The organism may not use every step.
Only part of this genome's gene assignments is listed here.
Class: Metabolism > Glycan biosynthesis and metabolism

N-glycan biosynthesis, complex type (module M00075, complete in this genome)
1. (GlcNAc)3 (Man)5 (Asn)1 => (GlcNAc)3 (Man)3 (Asn)1. G00013 + 2 H2O <=> G00014 + 2 alpha-D-Mannose (R05984, EC 3.2.1.114). Catalysed by alpha-mannosidase II: MAN2A1 (119141049), MAN2A2 (119151603).
2. (GlcNAc)3 (Man)3 (Asn)1 => (GlcNAc)4 (Man)3 (Asn)1. UDP-N-acetyl-D-glucosamine + G00014 <=> UDP + G00015 (R05985, EC 2.4.1.143). Catalysed by alpha-1,6-mannosyl-glycoprotein beta-1,2-N-acetylglucosaminyltransferase: MGAT2 (119150767).
3. (GlcNAc)4 (Man)3 (Asn)1 => (GlcNAc)5 (Man)3 (Asn)1. UDP-N-acetyl-D-glucosamine + G00015 <=> UDP + G00019 (R05986, EC 2.4.1.144). Catalysed by beta-1,4-mannosyl-glycoprotein beta-1,4-N-acetylglucosaminyltransferase: MGAT3 (119148474).
4. From the product of step 2: (GlcNAc)4 (Man)3 (Asn)1 => (GlcNAc)5 (Man)3 (Asn)1. UDP-N-acetyl-D-glucosamine + G00015 <=> UDP + G00020 (R05987, EC 2.4.1.145). Catalysed by alpha-1,3-mannosylglycoprotein beta-1,4-N-acetylglucosaminyltransferase A/B: MGAT4A (119142740), MGAT4D (119152259), MGAT4B (119152358).
5. (GlcNAc)5 (Man)3 (Asn)1 => (GlcNAc)6 (Man)3 (Asn)1. Reaction R05991.
6. (GlcNAc)6 (Man)3 (Asn)1 => (GlcNAc)7 (Man)3 (Asn)1. UDP-N-acetyl-D-glucosamine + G00021 <=> UDP + G00022 (R05992, EC 2.4.1.201). Catalysed by alpha-1,3-mannosylglycoprotein beta-1,4-N-acetylglucosaminyltransferase C: MGAT4C (119149254), 119158398.
7. From the product of step 2: (GlcNAc)4 (Man)3 (Asn)1 => Core fucose. GDP-L-fucose + G00015 <=> GDP + Core fucose (R05988, EC 2.4.1.68). Catalysed by glycoprotein 6-alpha-L-fucosyltransferase: FUT8 (119151612).
8. Core fucose => (Gal)2 (GlcNAc)4 (LFuc)1 (Man)3 (Asn)1. 2 UDP-D-galactose + Core fucose <=> 2 UDP + G00017 (R05989, EC 2.4.1.38). Catalysed by beta-1,4-galactosyltransferase 1: B4GALT1 (119141387); beta-1,4-galactosyltransferase 2: B4GALT2 (119155403); beta-1,4-galactosyltransferase 3: 119148193, B4GALT3 (119159221).
9. (Gal)2 (GlcNAc)4 (LFuc)1 (Man)3 (Asn)1 => DS 3. Reaction R05990.

N-glycan precursor biosynthesis (module M00055, partly present)
1. Dolichyl phosphate => N-Acetyl-D-glucosaminyldiphosphodolichol. Reaction R05969.
2. N-Acetyl-D-glucosaminyldiphosphodolichol => N,N'-Chitobiosyldiphosphodolichol. UDP-N-acetyl-D-glucosamine + N-Acetyl-D-glucosaminyldiphosphodolichol <=> UDP + N,N'-Chitobiosyldiphosphodolichol (R05970, EC 2.4.1.141). Catalysed by beta-1,4-N-acetylglucosaminyltransferase: ALG13 (119157442); beta-1,4-N-acetylglucosaminyltransferase: ALG14 (119155610).
3. N,N'-Chitobiosyldiphosphodolichol => (GlcNAc)2 (Man)1 (PP-Dol)1. GDP-D-mannose + N,N'-Chitobiosyldiphosphodolichol <=> GDP + G00003 (R05972, EC 2.4.1.142). Catalysed by beta-1,4-mannosyltransferase: ALG1 (119146689).
4. (GlcNAc)2 (Man)1 (PP-Dol)1 => (GlcNAc)2 (Man)2 (PP-Dol)1. GDP-D-mannose + G00003 <=> GDP + G00004 (R05973, EC 2.4.1.132). Catalysed by alpha-1,3/alpha-1,6-mannosyltransferase: ALG2 (119144659).
5. (GlcNAc)2 (Man)2 (PP-Dol)1 => (GlcNAc)2 (Man)3 (PP-Dol)1. GDP-D-mannose + G00004 <=> GDP + G00005 (R06238, EC 2.4.1.257). Catalysed by alpha-1,3/alpha-1,6-mannosyltransferase: ALG2.
6. (GlcNAc)2 (Man)3 (PP-Dol)1 => (GlcNAc)2 (Man)4 (PP-Dol)1. Reaction R06127.
7. (GlcNAc)2 (Man)4 (PP-Dol)1 => (GlcNAc)2 (Man)5 (PP-Dol)1. Reaction R06128.
8. (GlcNAc)2 (Man)5 (PP-Dol)1 => (GlcNAc)2 (Man)6 (PP-Dol)1. Dolichyl phosphate D-mannose + G00006 <=> Dolichyl phosphate + G10595 (R06258, EC 2.4.1.258). Catalysed by alpha-1,3-mannosyltransferase: ALG3 (119157059).
9. (GlcNAc)2 (Man)6 (PP-Dol)1 => (GlcNAc)2 (Man)7 (PP-Dol)1. Dolichyl phosphate D-mannose + G10595 <=> Dolichyl phosphate + G10596 (R06259, EC 2.4.1.259). Catalysed by alpha-1,2-mannosyltransferase: ALG9 (119158180).
10. (GlcNAc)2 (Man)7 (PP-Dol)1 => (GlcNAc)2 (Man)8 (PP-Dol)1. Dolichyl phosphate D-mannose + G10596 <=> Dolichyl phosphate + G10597 (R06260, EC 2.4.1.260). Catalysed by alpha-1,6-mannosyltransferase: ALG12 (119149118).
11. (GlcNAc)2 (Man)8 (PP-Dol)1 => (GlcNAc)2 (Man)9 (PP-Dol)1. Dolichyl phosphate D-mannose + G10597 <=> Dolichyl phosphate + G00007 (R06261, EC 2.4.1.261). Catalysed by alpha-1,2-mannosyltransferase: ALG9.
12. From the substrate of step 1: Dolichyl phosphate => Dolichyl beta-D-glucosyl phosphate. UDP-glucose + Dolichyl phosphate <=> UDP + Dolichyl beta-D-glucosyl phosphate (R01005, EC 2.4.1.117). Catalysed by dolichyl-phosphate beta-glucosyltransferase: ALG5 (119143190).
13. Dolichyl beta-D-glucosyl phosphate + (GlcNAc)2 (Man)9 (PP-Dol)1 => (Glc)1 (GlcNAc)2 (Man)9 (PP-Dol)1. Dolichyl D-glucosyl phosphate + G00007 <=> Dolichyl phosphate + G10598 (R06262, EC 2.4.1.267). Catalysed by alpha-1,3-glucosyltransferase: ALG6 (119155548).
14. (Glc)1 (GlcNAc)2 (Man)9 (PP-Dol)1 => (Glc)2 (GlcNAc)2 (Man)9 (PP-Dol)1. Dolichyl D-glucosyl phosphate + G10598 <=> Dolichyl phosphate + G10599 (R06263, EC 2.4.1.265). Catalysed by alpha-1,3-glucosyltransferase: ALG8 (119143307).
15. (Glc)2 (GlcNAc)2 (Man)9 (PP-Dol)1 => (Glc)3 (GlcNAc)2 (Man)9 (PP-Dol)1. Dolichyl D-glucosyl phosphate + G10599 <=> Dolichyl phosphate + G00008 (R06264, EC 2.4.1.256). Catalysed by alpha-1,2-glucosyltransferase: 119148639.

N-glycan precursor trimming (module M00073, partly present)
1. (Glc)3 (GlcNAc)2 (Man)9 (Asn)1 => (Glc)2 (GlcNAc)2 (Man)9 (Asn)1. H2O + G00009 <=> beta-D-Glucose + G00171 (R05979, EC 3.2.1.106). Catalysed by mannosyl-oligosaccharide glucosidase: MOGS (119148636).
2. (Glc)2 (GlcNAc)2 (Man)9 (Asn)1 => (Glc)1 (GlcNAc)2 (Man)9 (Asn)1. Reaction R05980.
3. (Glc)1 (GlcNAc)2 (Man)9 (Asn)1 => (GlcNAc)2 (Man)9 (Asn)1. Reaction R05981.
4. (GlcNAc)2 (Man)9 (Asn)1 => (GlcNAc)2 (Man)8 (Asn)1. H2O + G00011 <=> D-Mannose + G10694 (R06722, EC 3.2.1.209). Catalysed by endoplasmic reticulum Man9GlcNAc2 1,2-alpha-mannosidase: MAN1B1 (119154139).
5. (GlcNAc)2 (Man)8 (Asn)1 => (GlcNAc)2 (Man)5 (Asn)1. G10694 + 3 H2O <=> G00012 + 3 D-Mannose (R12479, EC 3.2.1.113). Catalysed by mannosyl-oligosaccharide alpha-1,2-mannosidase: MAN1C1 (119145423), MAN1A2 (119148188), MAN1A1 (119149812).

Further reactions
(Glc)3 (GlcNAc)2 (Man)9 (PP-Dol)1 + Protein asparagine => Dolichyl diphosphate + (Glc)3 (GlcNAc)2 (Man)9 (Asn)1. Protein asparagine + G00008 <=> Dolichyl diphosphate + G00009 (R05976, EC 2.4.99.18). Catalysed by dolichyl-diphosphooligosaccharide---protein glycosyltransferase subunit 4: OST4 (119150180); dolichyl-diphosphooligosaccharide---protein glycosyltransferase: STT3B (119147471), STT3A (119158211); dolichyl-diphosphooligosaccharide---protein glycosyltransferase subunit 1 (ribophorin I): RPN1 (119146899); dolichyl-diphosphooligosaccharide---protein glycosyltransferase subunit 2 (ribophorin II): RPN2 (119154304); dolichyl-diphosphooligosaccharide---protein glycosyltransferase subunit DAD1/OST2: DAD1 (119147673); dolichyl-diphosphooligosaccharide---protein glycosyltransferase subunit DDOST/WBP1: DDOST (119144388); dolichyl-diphosphooligosaccharide---protein glycosyltransferase subunit MAGT1/TUSC3: TUSC3 (119145695), MAGT1 (119157383); oligosaccharyltransferase complex subunit OSTC: OSTC (119144949); transmembrane protein 258: TMEM258 (119154388); dolichyl-diphosphooligosaccharide--protein glycosyltransferase subunit KCP2: KRTCAP2 (119140089).
Dolichol => Dolichyl phosphate. CTP + Dolichol <=> CDP + Dolichyl phosphate (R01018, EC 2.7.1.108). Catalysed by dolichol kinase: DOLK (119154039).
GDP-mannose + Dolichyl phosphate => Dolichyl phosphate D-mannose. GDP-mannose + Dolichyl phosphate <=> GDP + Dolichyl phosphate D-mannose (R01009, EC 2.4.1.83). Catalysed by dolichol phosphate-mannose biosynthesis regulatory protein: DPM2 (119153425).
(GlcNAc)2 (Man)5 (Asn)1 => (GlcNAc)3 (Man)5 (Asn)1. UDP-N-acetyl-D-glucosamine + G00012 <=> UDP + G00013 (R05983, EC 2.4.1.101). Catalysed by alpha-1,3-mannosyl-glycoprotein beta-1,2-N-acetylglucosaminyltransferase: MGAT1 (119140550).
Dolichyl diphosphate => Dolichyl phosphate. Dolichyl diphosphate + H2O <=> Dolichyl phosphate + Orthophosphate (R01004, EC 3.6.1.43). Catalysed by dolichyldiphosphatase: DOLPP1 (119154059).
Polyprenol => Dolichol. Dolichol + NADP+ <=> Polyprenol + NADPH + H+ (R12299, EC 1.3.1.94). Catalysed by 3-oxo-5-alpha-steroid 4-dehydrogenase 3 / polyprenol reductase: SRD5A3 (119145979).
ditrans,polycis-Polyprenal => Dolichal. Dolichal + NADP+ <=> ditrans,polycis-Polyprenal + NADPH + H+ (R13444, EC 1.3.1.94). Catalysed by 3-oxo-5-alpha-steroid 4-dehydrogenase 3 / polyprenol reductase: SRD5A3.

Interactions and regulation (reference wiring, genes placed by orthology)
Key: -> activation, -| inhibition, => induced expression, =| repressed expression, --- binding, -+- dissociation, ..> indirect effect, -/- lost interaction, ... state change.
MAN1B1 is linked to MAN1C1/MAN1A2/MAN1A1 (relation type not given)
MAN1C1/MAN1A2/MAN1A1 is linked to MGAT1 (relation type not given)

Other genes on the map
ST6GAL2 (119143582): beta-galactoside alpha-2,6-sialyltransferase (sialyltransferase 2) [K00779; EC 2.4.3.1]

Modules complete in this genome
N-glycosylation by oligosaccharyltransferase (M00072)
N-glycan biosynthesis, complex type (M00075)
